Prostaglandin biosynthesis in Dicaeum eximium

Class: Lipid metabolism. Proteins placed by automatic annotation (unreviewed entries).

Member: prostaglandin-E synthase (EC 5.3.99.3). Genes: Ptges2 (DICEXI_R06558, A0A7K9KG36)
  prostaglandin H2 = prostaglandin E2 [RHEA:12893]
  prostaglandin H2 = (12S)-hydroxy-(5Z,8E,10E)-heptadecatrienoate + malonaldehyde [RHEA:48644]
Member. Genes: Ptgs1 (DICEXI_R10832, A0A7K9KIY3)
  (9Z,12Z)-octadecadienoate + AH2 + O2 = (13S)-hydroxy-(9Z,11E)-octadecadienoate + A + H2O [RHEA:75451]
  (9Z,12Z)-octadecadienoate + AH2 + O2 = (13R)-hydroxy-(9Z,11E)-octadecadienoate + A + H2O [RHEA:75455]
  (9Z,12Z)-octadecadienoate + AH2 + O2 = (9R)-hydroxy-(10E,12Z)-octadecadienoate + A + H2O [RHEA:75447]
  (9Z,12Z)-octadecadienoate + AH2 + O2 = (9S)-hydroxy-(10E,12Z)-octadecadienoate + A + H2O [RHEA:75459]
Member. Genes: Ptgs2 (DICEXI_R09768, A0A7K9K348)
  (9Z,12Z)-octadecadienoate + AH2 + O2 = (9S)-hydroxy-(10E,12Z)-octadecadienoate + A + H2O [RHEA:75459]
  (9Z,12Z)-octadecadienoate + AH2 + O2 = (9R)-hydroxy-(10E,12Z)-octadecadienoate + A + H2O [RHEA:75447]
  (9Z,12Z)-octadecadienoate + AH2 + O2 = (13S)-hydroxy-(9Z,11E)-octadecadienoate + A + H2O [RHEA:75451]
  (9Z,12Z)-octadecadienoate + AH2 + O2 = (13R)-hydroxy-(9Z,11E)-octadecadienoate + A + H2O [RHEA:75455]
